One subsystem of KBase model GCF_000017625.1, a genome-scale metabolic model of Methanoregula boonei 6A8: 3 reactions.
The model file names no subsystems; reactions are grouped by the subsystem or pathway that their identifiers have in BiGG, VMH, KEGG or MetaCyc, so a group may be only a fragment of its pathway.

- L-Glutamate + 3MOP => 2-Oxoglutarate + L-Isoleucine in the cytosol. L-Isoleucine:2-oxoglutarate aminotransferase (EC 2.6.1.42), no gene assigned. KEGG R02199.
- L-Glutamate + 3-Methyl-2-oxobutanoate => 2-Oxoglutarate + L-Valine in the cytosol. L-Valine:2-oxoglutarate aminotransferase (EC 2.6.1.42, 2.6.1.6), no gene assigned. KEGG R01214.
- L-Glutamate + 4MOP => 2-Oxoglutarate + L-Leucine in the cytosol. L-Leucine:2-oxoglutarate aminotransferase (EC 2.6.1.42, 2.6.1.6, 2.6.1.67), no gene assigned. KEGG R01090.

Subsystem: Valine, leucine and isoleucine degradation